A KEGG organism pathway
Organism: Streptomyces vietnamensis (Prokaryotes > Bacteria > Actinomycetota > Streptomyces)
The steps and any description are KEGG's general ones. This genome's genes are matched to them by orthology.

[Genes]
- SVTN_01480: peptidase [K20273]
- SVTN_01745: spermidine/putrescine ABC transporter ATP-binding protein [K02052]
- SVTN_01750: ABC transporter permease [K02053]
- SVTN_01755: ABC transporter permease [K02054]
- SVTN_01760: ABC transporter substrate-binding protein [K02055]
- SVTN_02215: hypothetical protein [K01996]
- SVTN_02385: ABC transporter substrate-binding protein [K02035]
- SVTN_02390: ABC transporter permease [K02033, K02034]
- SVTN_02395: peptide ABC transporter ATP-binding protein [K02031]
- SVTN_02760: oligopeptide ABC transporter ATP-binding protein [K02031, K02032]
- SVTN_02765: peptide ABC transporter permease [K02034]
- SVTN_02770: peptide ABC transporter permease [K02033]
- SVTN_02775: peptide ABC transporter substrate-binding protein [K02035]
- SVTN_02820: ABC transporter [K02032]
- SVTN_02825: sugar ABC transporter ATP-binding protein [K02031]
- SVTN_02830: peptide ABC transporter permease [K02034]
- SVTN_02835: peptide ABC transporter permease [K02033]
- SVTN_02840: ABC transporter substrate-binding protein [K02035]
- SVTN_03005: acyl-CoA synthetase [K01897; EC 6.2.1.3]
- SVTN_03635: hypothetical protein [K02035]
- SVTN_03640: ABC transporter ATP-binding protein [K02032]
- SVTN_03645: ABC transporter ATP-binding protein [K02031]
- SVTN_03650: ABC transporter permease [K02034]
- SVTN_03655: ABC transporter permease [K02033]
- SVTN_04595: acyl-CoA synthetase [K01897; EC 6.2.1.3]
- SVTN_05935: peptide-binding protein [K02035]
- SVTN_05975: hypothetical protein [K01114; EC 3.1.4.3]
- SVTN_06625: DeoR faimly transcriptional regulator [K11752; EC 3.5.4.26, 1.1.1.193]
- SVTN_06945: preprotein translocase, YajC subunit [K03210]
- SVTN_06985: beta-lactamase [K13075; EC 3.1.1.81]
- SVTN_07700: ABC transporter substrate-binding protein [K02035]
- SVTN_07705: peptide-binding protein [K02035]
- SVTN_08025: membrane protein [K09936]
- SVTN_08375: ABC transporter [K01996]
- SVTN_09340: preprotein translocase subunit SecG [K03075]
- SVTN_09630: branched-chain amino acid ABC transporter substrate-binding protein [K01999]
- SVTN_09635: ABC transporter permease [K01997]
- SVTN_09640: branched-chain amino acid ABC transporter permease [K01998]
- SVTN_09645: branched-chain amino acid ABC transporter ATP-binding protein [K01995]
- SVTN_09650: amino acid ABC transporter ATPase [K01996]
- SVTN_09905: anthranilate synthase component I [K01657; EC 4.1.3.27]
- SVTN_10285: phospho-2-dehydro-3-deoxyheptonate aldolase [K01626; EC 2.5.1.54]
- SVTN_10295: anthranilate synthase [K13063; EC 2.6.1.86]
- SVTN_10360: long-chain fatty acid--CoA ligase [K01897; EC 6.2.1.3]
- SVTN_10980: amino acid:proton antiporter [K20265]
- SVTN_12145: phospholipase C [K01114; EC 3.1.4.3]
- SVTN_12645: AMP-dependent synthetase [K01897; EC 6.2.1.3]
- SVTN_13395: epimerase [K06998; EC 5.3.3.17]
- SVTN_14060: membrane protein [K03217]
- SVTN_14645: preprotein translocase subunit SecA [K03070; EC 7.4.2.8]
- SVTN_16265: long-chain fatty acid--CoA ligase [K01897; EC 6.2.1.3]
- SVTN_17350: Crp/Fnr family transcriptional regulator [K10914]
- SVTN_18005: glutamate decarboxylase [K01580; EC 4.1.1.15]
- SVTN_18030: amino acid:proton antiporter [K20265]
- SVTN_18065: thermophilic serine proteinase precursor [K14645; EC 3.4.21.-]
- SVTN_18975: protein translocase component YidC [K03217]
- SVTN_21815: bacillolysin [K20274]
- SVTN_21915: lipoprotein [K01999]
- SVTN_22620: preprotein translocase subunit SecE [K03073]
- SVTN_22930: preprotein translocase subunit SecY [K03076]
- SVTN_23495: peptide-binding protein [K02035]
- SVTN_24720: lipoprotein [K02035]
- SVTN_24730: peptide ABC transporter substrate-binding protein [K15580]
- SVTN_24735: ABC transporter permease [K15581]
- SVTN_24740: peptide ABC transporter permease [K15582]
- SVTN_24745: methionine ABC transporter ATP-binding protein [K15583]
- SVTN_24750: peptide ABC transporter ATP-binding protein [K10823]
- SVTN_24755: peptide ABC transporter substrate-binding protein [K15580]
- SVTN_24760: ABC transporter permease [K15581]
- SVTN_24765: peptide ABC transporter permease [K15582]
- SVTN_24770: methionine ABC transporter ATP-binding protein [K15583]
- SVTN_25035: ABC transporter substrate-binding protein [K02035]
- SVTN_25045: ABC transporter permease [K02033]
- SVTN_25050: ABC transporter ATP-binding protein [K02031, K02032]
- SVTN_26510: peptide ABC transporter permease [K02034]
- SVTN_26515: peptide ABC transporter substrate-binding protein [K02035]
- SVTN_26520: ABC transporter permease [K02033]
- SVTN_26525: peptide ABC transporter ATPase [K02031]
- SVTN_26530: peptide ABC transporter ATPase [K02032]
- SVTN_26615: phospholipase C [K01114; EC 3.1.4.3]
- SVTN_27125: cell division protein FtsY [K03110]
- SVTN_27155: signal recognition particle [K03106; EC 3.6.5.4]
- SVTN_27585: peptide ABC transporter ATPase [K02031]
- SVTN_27590: ABC transporter permease [K02034]
- SVTN_27595: ABC transporter permease [K02033]
- SVTN_27600: ABC transporter substrate-binding protein [K02035]
- SVTN_28370: Fis family transcriptional regulator [K07667]
- SVTN_28845: AMP-dependent synthetase [K01897; EC 6.2.1.3]
- SVTN_28945: Crp/Fnr family transcriptional regulator [K10914]
- SVTN_29985: ToxA protein [K20331; EC 2.1.1.349]
- SVTN_30150: acyl-CoA synthetase [K01897; EC 6.2.1.3]
- SVTN_31060: long-chain fatty acid--CoA ligase [K01897; EC 6.2.1.3]
- SVTN_31985: protease [K14645; EC 3.4.21.-]
- SVTN_33400: hypothetical protein [K01999]
- SVTN_33410: ABC transporter [K01995]
- SVTN_34375: ABC transporter ATP-binding protein [K02031, K02032]
- SVTN_34380: ABC transporter permease [K02033]
- SVTN_34490: peptide ABC transporter ATPase [K02031]
- SVTN_34495: nickel ABC transporter permease [K02033]
- SVTN_34500: hypothetical protein [K02035]
- SVTN_34505: peptide ABC transporter permease [K02034]
- SVTN_34560: peptide ABC transporter substrate-binding protein [K02035]
- SVTN_34565: ABC transporter permease [K02033]
- SVTN_34570: ABC transporter permease [K02034]
- SVTN_34575: ABC transporter ATP-binding protein [K02031]
- SVTN_34580: ABC transporter ATP-binding protein [K02032]
- SVTN_35130: ABC transporter ATP-binding protein [K02032]
- SVTN_35135: ABC transporter ATP-binding protein [K02031]
- SVTN_35140: ABC transporter permease [K02034]
- SVTN_35145: ABC transporter permease [K02033]
- SVTN_35150: peptide ABC transporter substrate-binding protein [K02035]
- SVTN_35610: AMP-dependent synthetase [K01897; EC 6.2.1.3]
- SVTN_35710: amino acid permease [K20265]
- SVTN_37375: acyl-CoA synthetase [K01897; EC 6.2.1.3]
- SVTN_38090: spermidine/putrescine ABC transporter permease [K02053]
- SVTN_38095: spermidine/putrescine ABC transporter permease [K02054]
- SVTN_38100: spermidine/putrescine ABC transporter substrate-binding protein [K02055]
- SVTN_38105: spermidine/putrescine ABC transporter ATP-binding protein [K02052]
- SVTN_38345: phospholipase [K01114; EC 3.1.4.3]
- SVTN_38595: AMP-dependent synthetase [K01897; EC 6.2.1.3]
- SVTN_39095: ABC transporter substrate-binding protein [K02055]

[Compounds on the reference map, across all species]
Oxygen; Orthophosphate; Sulfate; Succinate semialdehyde; 4-Aminobutanoate; L-Noradrenaline; L-Adrenaline; L-Fucose; N-Butyryl-L-homoserine lactone; N-(3-Oxooctanoyl)homoserine lactone; N-Heptanoylhomoserine lactone; N-(3-Hydroxy-7-cis-tetradecenoyl)homoserine lactone; 2-Heptyl-3-hydroxy-quinolone; AI-2; 3',5'-Cyclic diGMP; CAI-1; N-Acyl-L-homoserine lactone; cis-11-Methyl-2-dodecenoic acid; 2-Heptyl-4(1H)-quinolone; N-(4-Coumaroyl)-L-homoserine lactone; (4S)-4-Hydroxy-5-phosphooxypentane-2,3-dione; N-(3-Hydroxybutanoyl)-L-homoserine lactone; N-Hexanoyl-L-homoserine lactone; N-(3-Oxohexanoyl)-L-homoserine lactone; N-Octanoyl-L-homoserine lactone; N-3-Hydroxyoctanoyl-L-homoserine lactone; N-3-Oxo-dodecanoyl-L-homoserine lactone; cis-2-Dodecenoic acid; AIP-1; CSP; CSP; Blp; SHP2; SHP3; cCF10; iCF10; cAD1; iAD1; ComX pheromone; PhrA pentapeptide; PhrC pentapeptide; PhrE pentapeptide; PhrF pentapeptide; PhrG pentapeptide; PhrH pentapeptide; PhrK pentapeptide; NprX peptide; PapR peptide; AIP-2; AIP-3; AIP-4; AgrD peptide; AgrD1 peptide; GBAP; R-THMF

The pathway described above: Quorum sensing - Streptomyces vietnamensis
KEGG pathway svt02024
Class: Cellular Processes > Cellular community - prokaryotes

Quorum sensing (QS) is a regulatory system that allows bacteria to share information about cell density and adjust gene expression accordingly. All QS bacteria produce and release chemical signal molecules called autoinducers (AIs) that increase in concentration as a function of cell density. The most commonly studied AIs belong to one of the following three categories: acylated homoserine lactones, also referred to as AI-1, used by Gram-negative bacteria; peptide signals, used by Gram-positive bacteria; and AI-2, used by both Gram-negative and Gram-positive bacteria. QS can be divided into at least 4 steps: production of AIs by the bacterial cell; release of AIs, either actively or passively, into the surrounding environment; recognition of AIs by specific receptors; and leading to changes in gene regulation once they exceed a threshold concentration. The processes controlled by QS include virulence, competence, conjugation, antibiotic production, motility, sporulation, and biofilm formation.

[Related pathways]
- Phenazine biosynthesis; Flagellar assembly
